Integrated stress response (ISR) signaling pathway - Aciduliprofundum boonei
KEGG pathway abi04156
Organism: Aciduliprofundum boonei (Prokaryotes > Archaea > Thermoplasmatota > Aciduliprofundum)
Genes are placed on KEGG's reference pathway by orthology. The organism may not use every step.
Class: Cellular Processes > Cell growth and death

Genes
  Aboo_1152: translation initiation factor 2, alpha subunit [K03237]
  Aboo_1117: translation initiation factor aIF-2, beta subunit [K03238]
  Aboo_0803: protein synthesis factor GTP-binding protein [K03242]
  Aboo_R0014: tRNA-OTHER [K14230]
  Aboo_R0017: tRNA-Met [K14230]
  Aboo_1348: chaperone protein DnaK [K04043]
  Aboo_1131: thermosome [K04077; EC 5.6.1.7]
  Aboo_1287: thermosome [K04077; EC 5.6.1.7]
